Biotin biosynthesis in Flavobacterium caseinilyticum

Class: Cofactor biosynthesis. Proteins placed by automatic annotation (unreviewed entries).

Sub-pathway: 7,8-diaminononanoate from 8-amino-7-oxononanoate (SAM route)
Step 1 of 1: adenosylmethionine--8-amino-7-oxononanoate transaminase (EC 2.6.1.62). Genes: bioA (E0F89_00135, A0A4R5B0V3)
  (8S)-8-amino-7-oxononanoate + S-adenosyl-L-methionine = S-adenosyl-4-methylsulfanyl-2-oxobutanoate + (7R,8S)-7,8-diammoniononanoate [RHEA:16861]

Sub-pathway: biotin from 7,8-diaminononanoate
Step 1 of 2: dethiobiotin synthase (EC 6.3.3.3). Genes: bioD (E0F89_00140, A0A4R5AY65), bioD (E0F89_06445, A0A4V2YUF4)
  (7R,8S)-7,8-diammoniononanoate + CO2 + ATP = (4R,5S)-dethiobiotin + ADP + phosphate + 3 H(+) [RHEA:15805]
  (7R,8S)-8-amino-7-(carboxyamino)nonanoate + ATP = (4R,5S)-dethiobiotin + ADP + phosphate + H(+) [RHEA:63684]
Step 2 of 2: biotin synthase (EC 2.8.1.6). Genes: bioB (E0F89_00105, A0A4R5B3D6)
  (4R,5S)-dethiobiotin + (sulfur carrier)-SH + 2 reduced [2Fe-2S]-[ferredoxin] + 2 S-adenosyl-L-methionine = (sulfur carrier)-H + biotin + 2 5'-deoxyadenosine + 2 L-methionine + 2 oxidized [2Fe-2S]-[ferredoxin] [RHEA:22060]
